IMP biosynthesis via de novo pathway in Streptomyces tateyamensis

Class: Purine metabolism. Proteins placed by automatic annotation (unreviewed entries).

Sub-pathway: IMP from 5-formamido-1-(5-phospho-D-ribosyl)imidazole-4-carboxamide
Step 1 of 1: IMP cyclohydrolase (EC 3.5.4.10); phosphoribosylaminoimidazolecarboxamide formyltransferase (EC 2.1.2.3). Genes: purH (C7C46_17415, A0A2V4NFQ7)
  IMP + H2O = 5-formamido-1-(5-phospho-D-ribosyl)imidazole-4-carboxamide [RHEA:18445]
  (6R)-10-formyltetrahydrofolate + 5-amino-1-(5-phospho-beta-D-ribosyl)imidazole-4-carboxamide = 5-formamido-1-(5-phospho-D-ribosyl)imidazole-4-carboxamide + (6S)-5,6,7,8-tetrahydrofolate [RHEA:22192]

Sub-pathway: N(1)-(5-phospho-D-ribosyl)glycinamide from 5-phospho-alpha-D-ribose 1-diphosphate
Step 1 of 2: amidophosphoribosyltransferase (EC 2.4.2.14). Genes: purF (C7C46_08265, A0A2V4NMF4)
  5-phospho-beta-D-ribosylamine + L-glutamate + diphosphate = 5-phospho-alpha-D-ribose 1-diphosphate + L-glutamine + H2O [RHEA:14905]
Step 2 of 2: phosphoribosylamine--glycine ligase (EC 6.3.4.13). Genes: purD (C7C46_03905, A0A2V4P9P6)
  5-phospho-beta-D-ribosylamine + glycine + ATP = N(1)-(5-phospho-beta-D-ribosyl)glycinamide + ADP + phosphate + H(+) [RHEA:17453]

Sub-pathway: N(2)-formyl-N(1)-(5-phospho-D-ribosyl)glycinamide from N(1)-(5-phospho-D-ribosyl)glycinamide (10-formyl THF route)
Step 1 of 1: phosphoribosylglycinamide formyltransferase 1 (EC 2.1.2.2). Genes: purN (C7C46_17410, A0A2V4N2P0)
  N(1)-(5-phospho-beta-D-ribosyl)glycinamide + (6R)-10-formyltetrahydrofolate = N(2)-formyl-N(1)-(5-phospho-beta-D-ribosyl)glycinamide + (6S)-5,6,7,8-tetrahydrofolate + H(+) [RHEA:15053]

Sub-pathway: 5-amino-1-(5-phospho-D-ribosyl)imidazole from N(2)-formyl-N(1)-(5-phospho-D-ribosyl)glycinamide
Step 1 of 2: phosphoribosylformylglycinamidine synthase (EC 6.3.5.3). Genes: purL (C7C46_28715, A0A2V4N680), purS (C7C46_28705, A0A2V4N8T8)
  N(2)-formyl-N(1)-(5-phospho-beta-D-ribosyl)glycinamide + L-glutamine + ATP + H2O = 2-formamido-N(1)-(5-O-phospho-beta-D-ribosyl)acetamidine + L-glutamate + ADP + phosphate + H(+) [RHEA:17129]
Step 1 of 2: phosphoribosylformylglycinamidine synthase (EC 6.3.5.3); glutaminase (EC 3.5.1.2). Genes: purQ (C7C46_28710, A0A2V4NIE6)
  N(2)-formyl-N(1)-(5-phospho-beta-D-ribosyl)glycinamide + L-glutamine + ATP + H2O = 2-formamido-N(1)-(5-O-phospho-beta-D-ribosyl)acetamidine + L-glutamate + ADP + phosphate + H(+) [RHEA:17129]
  L-glutamine + H2O = L-glutamate + NH4(+) [RHEA:15889]
Step 2 of 2: phosphoribosylformylglycinamidine cyclo-ligase (EC 6.3.3.1). Genes: purM (C7C46_08270, A0A2V4NHX6)
  2-formamido-N(1)-(5-O-phospho-beta-D-ribosyl)acetamidine + ATP = 5-amino-1-(5-phospho-beta-D-ribosyl)imidazole + ADP + phosphate + H(+) [RHEA:23032]

Sub-pathway: 5-amino-1-(5-phospho-D-ribosyl)imidazole-4-carboxylate from 5-amino-1-(5-phospho-D-ribosyl)imidazole (N5-CAIR route)
Step 1 of 2: 5-(carboxyamino)imidazole ribonucleotide synthase (EC 6.3.4.18). Genes: purK (C7C46_18420, A0A2V4NP57)
  5-amino-1-(5-phospho-beta-D-ribosyl)imidazole + hydrogencarbonate + ATP = 5-carboxyamino-1-(5-phospho-D-ribosyl)imidazole + ADP + phosphate + 2 H(+) [RHEA:19317]
Step 2 of 2: 5-(carboxyamino)imidazole ribonucleotide mutase (EC 5.4.99.18). Genes: purE (C7C46_18425, A0A2V4N1F5)
  5-carboxyamino-1-(5-phospho-D-ribosyl)imidazole + H(+) = 5-amino-1-(5-phospho-D-ribosyl)imidazole-4-carboxylate [RHEA:13193]

Sub-pathway: 5-amino-1-(5-phospho-D-ribosyl)imidazole-4-carboxamide from 5-amino-1-(5-phospho-D-ribosyl)imidazole-4-carboxylate
Step 1 of 2: phosphoribosylaminoimidazolesuccinocarboxamide synthase (EC 6.3.2.6). Genes: purC (C7C46_28685, A0A2V4NJ60)
  5-amino-1-(5-phospho-D-ribosyl)imidazole-4-carboxylate + L-aspartate + ATP = (2S)-2-[5-amino-1-(5-phospho-beta-D-ribosyl)imidazole-4-carboxamido]succinate + ADP + phosphate + 2 H(+) [RHEA:22628]
Step 2 of 2: adenylosuccinate lyase (EC 4.3.2.2). Genes: C7C46_23490 (A0A2V4P151)
  (2S)-2-[5-amino-1-(5-phospho-beta-D-ribosyl)imidazole-4-carboxamido]succinate = 5-amino-1-(5-phospho-beta-D-ribosyl)imidazole-4-carboxamide + fumarate [RHEA:23920]
  N(6)-(1,2-dicarboxyethyl)-AMP = fumarate + AMP [RHEA:16853]

Sub-pathway: formate from 10-formyl-5,6,7,8-tetrahydrofolate
Step 1 of 1: formyltetrahydrofolate deformylase (EC 3.5.1.10). Genes: purU (C7C46_06330, A0A2V4NQX4)
  (6R)-10-formyltetrahydrofolate + H2O = (6S)-5,6,7,8-tetrahydrofolate + formate + H(+) [RHEA:19833]
